Arhgef15
Organism: Mus musculus (translated from human by orthology)
Evidence: text mining, prediction, high-throughput screens or automatic expansion of pathway diagrams; not curated as such by hand
Identifier: Q5FWH6
Protein name: Rho guanine nucleotide exchange factor 15

Text-mined or predicted regulation:
Transcription factors without a cited paper, each regulates transcription of Arhgef15: Egr1, Fos [PAZAR, DoRothEA confidence D]; Gata2 [ARACNe-GTEx, PAZAR, DoRothEA confidence D]